EMBL GEMs Neisseria gonorrhoeae FA 1090: Aromatic Compound degradation
Organism: Neisseria gonorrhoeae FA 1090
7 reactions and 1 gene.
The model file names no subsystems; reactions are grouped by the subsystem or pathway that their identifiers have in BiGG, VMH, KEGG or MetaCyc, so a group may be only a fragment of its pathway.

1. Benzylsuccinyl-CoA dehydrogenase
   Flavin adenine dinucleotide reduced + E-Phenylitaconyl-CoA -> Flavin adenine dinucleotide oxidized + Benzylsuccinyl-CoA  (cytosol)
   Genes: YP_207997.1

2. Benzylsuccinate CoA-transferase, EC 2.8.3.15
   Succinyl-CoA + Benzylsuccinate <-> Succinate + Benzylsuccinyl-CoA  (cytosol)

3. Succinyl:benzoate CoA transferase
   4 H+ + Succinyl-CoA + Benzoate <-> Succinate + Benzoyl-CoA  (cytosol)

4. Benzoylsuccinyl-CoA thiolase
   Coenzyme A + 4 H+ + O-Succinylbenzoyl-CoA <-> Succinyl-CoA + Benzoyl-CoA  (cytosol)

5. Benzylsuccinate synthase, EC 4.1.99.11
   Fumarate + Toluene <-> Benzylsuccinate  (cytosol)

6. Phenylitaconyl-CoA hydratase, EC 4.2.1.-
   H2O + E-Phenylitaconyl-CoA <-> (Hydroxymethylphenyl)succinyl-CoA  (cytosol)

7. 2-[hydroxy(phenyl)methyl]-succinyl-CoA dehydrogenase
   Nicotinamide adenine dinucleotide + (Hydroxymethylphenyl)succinyl-CoA <-> H+ + Nicotinamide adenine dinucleotide - reduced + O-Succinylbenzoyl-CoA  (cytosol)